IMP biosynthesis via de novo pathway in Pseudocercospora musae

Class: Purine metabolism. Proteins placed by automatic annotation (unreviewed entries).

Sub-pathway: 5-amino-1-(5-phospho-D-ribosyl)imidazole from N(2)-formyl-N(1)-(5-phospho-D-ribosyl)glycinamide
Step 2 of 2: phosphoribosylformylglycinamidine cyclo-ligase (EC 6.3.3.1). Genes: AC579_1247 (A0A139H4U0)
  2-formamido-N(1)-(5-O-phospho-beta-D-ribosyl)acetamidine + ATP = 5-amino-1-(5-phospho-beta-D-ribosyl)imidazole + ADP + phosphate + H(+) [RHEA:23032]

Sub-pathway: 5-amino-1-(5-phospho-D-ribosyl)imidazole-4-carboxylate from 5-amino-1-(5-phospho-D-ribosyl)imidazole (carboxylase route)
Step 1 of 1: phosphoribosylaminoimidazole carboxylase (EC 4.1.1.21). Genes: AC579_8161 (A0A139IUE5)
  5-amino-1-(5-phospho-D-ribosyl)imidazole-4-carboxylate + H(+) = 5-amino-1-(5-phospho-beta-D-ribosyl)imidazole + CO2 [RHEA:10792]

Sub-pathway: 5-amino-1-(5-phospho-D-ribosyl)imidazole-4-carboxamide from 5-amino-1-(5-phospho-D-ribosyl)imidazole-4-carboxylate
Step 2 of 2: adenylosuccinate lyase (EC 4.3.2.2). Genes: AC579_2205 (A0A139IL48)
  (2S)-2-[5-amino-1-(5-phospho-beta-D-ribosyl)imidazole-4-carboxamido]succinate = 5-amino-1-(5-phospho-beta-D-ribosyl)imidazole-4-carboxamide + fumarate [RHEA:23920]
  N(6)-(1,2-dicarboxyethyl)-AMP = fumarate + AMP [RHEA:16853]

Sub-pathway: IMP from 5-formamido-1-(5-phospho-D-ribosyl)imidazole-4-carboxamide
Step 1 of 1: IMP cyclohydrolase (EC 3.5.4.10); phosphoribosylaminoimidazolecarboxamide formyltransferase (EC 2.1.2.3). Genes: YTM1 (AC579_8315, A0A139I1G6)
  IMP + H2O = 5-formamido-1-(5-phospho-D-ribosyl)imidazole-4-carboxamide [RHEA:18445]
  (6R)-10-formyltetrahydrofolate + 5-amino-1-(5-phospho-beta-D-ribosyl)imidazole-4-carboxamide = 5-formamido-1-(5-phospho-D-ribosyl)imidazole-4-carboxamide + (6S)-5,6,7,8-tetrahydrofolate [RHEA:22192]

Sub-pathway: N(1)-(5-phospho-D-ribosyl)glycinamide from 5-phospho-alpha-D-ribose 1-diphosphate
Step 1 of 2: amidophosphoribosyltransferase (EC 2.4.2.14). Genes: AC579_6087 (A0A139IB80)
  5-phospho-beta-D-ribosylamine + L-glutamate + diphosphate = 5-phospho-alpha-D-ribose 1-diphosphate + L-glutamine + H2O [RHEA:14905]

Not placed at a step:
Other members. Genes: AC579_6351 (A0A139I7C9)
